A KEGG organism pathway
Organism: Gemmatimonas groenlandica (Prokaryotes > Bacteria > Gemmatimonadota > Gemmatimonas)
Derived from the reference map by orthology, which does not show that the pathway is active here.
Only part of this genome's gene assignments is listed here.

[Reactions]
dTDP-glucose => dTDP-4-oxo-6-deoxy-D-glucose. dTDP-glucose <=> dTDP-4-oxo-6-deoxy-D-glucose + H2O (R06513, EC 4.2.1.46). Catalysed by dTDP-glucose 4,6-dehydratase: rfbB (HKW67_13245).
D-Glucose 1-phosphate <=> D-Glucose 6-phosphate (R08639, EC 5.4.2.2). Catalysed by phosphoglucomutase: HKW67_20955; phosphomannomutase / phosphoglucomutase: HKW67_05805.
1D-myo-Inositol 3-phosphate => myo-Inositol. 1D-myo-Inositol 3-phosphate + H2O <=> myo-Inositol + Orthophosphate (R01187, EC 3.1.3.25). Catalysed by myo-inositol-1(or 4)-monophosphatase: HKW67_10390.
D-Glucose => D-Glucose 6-phosphate. ATP + D-Glucose <=> ADP + D-Glucose 6-phosphate (R00299, EC 2.7.1.2). Catalysed by glucokinase: HKW67_03315.

The pathway described above: Streptomycin biosynthesis - Gemmatimonas groenlandica
KEGG pathway ggr00521
Class: Metabolism > Biosynthesis of other secondary metabolites
